allantoin degradation to glyoxylate II

Organism: Saccharum spontaneum
Source: WildsugarcaneCyc enzyme list, placed on PMN pathways by enzyme name (computationally predicted pathway/genome database)

Identifier: PWY-5692
Pathway class: Allantoin Degradation
Sub-pathways: allantoin degradation to ureidoglycolate II (ammonia producing)
Evidence in the reference record: experimental
References: PMID 10860551

Summary (from the reference record of this pathway):
As part of the allantoin degradation pathway, allantoate can be converted to S-ureidoglycolate in two routes. In one route (EC 3.5.3.4) the nitrogen is liberated as urea and in the other (EC 3.5.3.9) it is liberated as ammonia (the later route is performed in two steps, via the intermediate a (-)-ureidoglycine). In addition, there are two possible routes from S-ureidoglycolate to glyoxylate: In one route (EC 4.3.2.3) nitrogen is liberated as urea, and the other (EC 3.5.3.19) it is liberated as ammonia. There has been an ongoing debate which of these routes is used by the soy bean plant Glycine max. Early reports found that different cultivars were utilizing different routes [PMID 16664492, 16664133, 16665292, 16666035, 10944160]. Specifically, [PMID 16666035] reported that this plant is the first organism in which the whole pathway proceeds without production of urea, and this pathway is described here. It should be noted that a later study questioned this statement, suggesting that the previous investigations may have been misled by side effects of the enzyme inhibitor used. That study proposed that both cultivars are utilizing the same degradation pathway, in which the route from allantoate to S-ureidoglycolate involves the production of ammonia, while the conversion of S-ureidoglycolate to glyoxylate was carried out by EC 4.3.2.3, resulting in production of urea [PMID 15020640] (see allantoin degradation to glyoxylate III).

Reactions in order:
[allantoin degradation to ureidoglycolate II (ammonia producing)]
1. (S)-(+)-allantoin [out] + H+ [out] => (S)-(+)-allantoin [in] + H+ [in] (TRANS-RXN0-444; location: inner membrane (sensu Gram-negative Bacteria))
   no enzyme is linked to this step in the database
2. (S)-(+)-allantoin + H2O => H+ + allantoate (EC 3.5.2.5; ALLANTOINASE-RXN)
   enzyme: allantoinase, encoded by SSPON.05G0000590-1A, SSPON.05G0000590-2D
3. 2 H+ + allantoate + H2O => (S)-ureidoglycine + ammonium + CO2 (EC 3.5.3.9; ALLANTOATE-DEIMINASE-RXN)
   enzyme: allantoate amidohydrolase, encoded by SSPON.08G0018940-2P, SSPON.08G0018940-1P, SSPON.08G0018940-1B, SSPON.08G0018940-2C, SSPON.08G0018940-3P, SSPON.08G0018940-4P
4. (S)-ureidoglycine + H2O => (S)-ureidoglycolate + ammonium (EC 3.5.3.26; URUR-RXN)
   enzyme: (S)-ureidoglycine aminohydrolase, encoded by SSPON.02G0007090-1A, SSPON.02G0007090-1P, SSPON.02G0007090-2C, SSPON.02G0007090-2P
5. 2 H+ + H2O + (S)-ureidoglycolate => 2 ammonium + CO2 + glyoxylate (EC 3.5.1.116; UREIDOGLYCOLATE-HYDROLASE-RXN)
   enzyme: ureidoglycolate amidohydrolase, encoded by SSPON.02G0030450-1A, SSPON.02G0030450-1P, SSPON.02G0030450-2C, SSPON.02G0030450-3D

Genes (16): SSPON.05G0000590-1A, SSPON.05G0000590-2D, SSPON.08G0018940-2P, SSPON.08G0018940-1P, SSPON.08G0018940-1B, SSPON.08G0018940-2C, SSPON.08G0018940-3P, SSPON.08G0018940-4P, SSPON.02G0007090-1A, SSPON.02G0007090-1P, SSPON.02G0007090-2C, SSPON.02G0007090-2P, SSPON.02G0030450-1A, SSPON.02G0030450-1P, SSPON.02G0030450-2C, SSPON.02G0030450-3D
